L-phenylalanine degradation in Azospirillum lipoferum 4B

Class: Amino-acid degradation. Proteins placed by automatic annotation (unreviewed entries).

Sub-pathway: acetoacetate and fumarate from L-phenylalanine
Step 4 of 6: homogentisate 1,2-dioxygenase (EC 1.13.11.5). Genes: hmgA (AZOLI_p40081, G7ZFT1)
  homogentisate + O2 = 4-maleylacetoacetate + H(+) [RHEA:15449]
